Organism: Psychroserpens burtonensis. Proteins placed by automatic annotation (unreviewed entries).

Sub-pathway: lipid IV(A) from (3R)-3-hydroxytetradecanoyl-[acyl-carrier-protein] and UDP-N-acetyl-alpha-D-glucosamine
Step 2 of 6: UDP-3-O-acyl-N-acetylglucosamine deacetylase (EC 3.5.1.108); 3-hydroxyacyl-[acyl-carrier-protein] dehydratase (EC 4.2.1.59). Genes: fabZ (ES692_00225, A0A5C7BFX5)
  a UDP-3-O-[(3R)-3-hydroxyacyl]-N-acetyl-alpha-D-glucosamine + H2O = a UDP-3-O-[(3R)-3-hydroxyacyl]-alpha-D-glucosamine + acetate [RHEA:67816]
  a (3R)-hydroxyacyl-[ACP] = a (2E)-enoyl-[ACP] + H2O [RHEA:13097]
Step 6 of 6: tetraacyldisaccharide 4'-kinase (EC 2.7.1.130). Genes: lpxK (ES692_12245, A0A5C7BEC4)
  a lipid A disaccharide + ATP = a lipid IVA + ADP + H(+) [RHEA:67840]

Pathway: lipid IV(A) biosynthesis (glycolipid biosynthesis) in Psychroserpens burtonensis.
